Sphingolipid metabolism - Prevotella communis
KEGG pathway pcou00600
Organism: Prevotella communis (Prokaryotes > Bacteria > Bacteroidota > Prevotella)
The steps and any description are KEGG's general ones. This genome's genes are matched to them by orthology.
Class: Metabolism > Lipid metabolism

## Reactions
  Digalactosylceramide => Galactosylceramide. Digalactosylceramide + H2O <=> Galactosylceramide + D-Galactose (R04019, EC 3.2.1.22). Catalysed by alpha-galactosidase: L6468_14605.
  Lactosylceramide => Glucosylceramide. Lactosylceramide + H2O <=> Glucosylceramide + D-Galactose (R03355, EC 3.2.1.23). Catalysed by beta-galactosidase: L6468_04425, L6468_05535, L6468_09795, L6468_11030, L6468_11035, L6468_14440.
  alpha-D-Galactosyl-(1->4)-beta-D-galactosyl-(1->4)-beta-D-glucosyl-(1<->1)-ceramide => Lactosylceramide. alpha-D-Galactosyl-(1->4)-beta-D-galactosyl-(1->4)-beta-D-glucosyl-(1<->1)-ceramide + H2O <=> D-Galactose + Lactosylceramide (R03618, EC 3.2.1.22). Catalysed by alpha-galactosidase: L6468_14605.
